MapMan bin: Lipid metabolism > glycerolipid metabolism > phosphatidylethanolamine biosynthesis > CDP-ethanolamine pathway > aminoalcohol phosphotransferase
Species: Spirodela polyrhiza
Database: MapMan bin assignment (MapMan store resource 545)
Identifier: 5.2.4.1.4
Parent bin: Lipid metabolism > glycerolipid metabolism > phosphatidylethanolamine biosynthesis > CDP-ethanolamine pathway

Genes assigned to this bin (2):
- spipo16g0036700
- spipo1g0032500
